Organism: Lanius ludovicianus. Proteins placed by automatic annotation (unreviewed entries).

Sub-pathway: nicotinamide D-ribonucleotide from 5-phospho-alpha-D-ribose 1-diphosphate and nicotinamide
Step 1 of 1: nicotinamide phosphoribosyltransferase (EC 2.4.2.12). Genes: Nampt (LANLUD_R02665, A0A7K5SFV2)
  beta-nicotinamide D-ribonucleotide + diphosphate = 5-phospho-alpha-D-ribose 1-diphosphate + nicotinamide + H(+) [RHEA:16149]

Sub-pathway: nicotinate D-ribonucleotide from nicotinate
Step 1 of 1: nicotinate phosphoribosyltransferase (EC 6.3.4.21). Genes: Naprt (LANLUD_R05387, A0A7K5SA27)
  5-phospho-alpha-D-ribose 1-diphosphate + nicotinate + ATP + H2O = nicotinate beta-D-ribonucleotide + ADP + phosphate + diphosphate [RHEA:36163]

Sub-pathway: deamido-NAD(+) from nicotinate D-ribonucleotide
Step 1 of 1: nicotinate-nucleotide adenylyltransferase (EC 2.7.7.18); nicotinamide-nucleotide adenylyltransferase (EC 2.7.7.1). Genes: Nmnat3 (LANLUD_R03435, A0A7K5RJ65), Nmnat1 (LANLUD_R00243, A0A7K5RZM5)
  nicotinate beta-D-ribonucleotide + ATP + H(+) = deamido-NAD(+) + diphosphate [RHEA:22860]
  beta-nicotinamide D-ribonucleotide + ATP + H(+) = diphosphate + NAD(+) [RHEA:21360]

Not placed at a step:
Other members. Genes: Nadsyn1 (LANLUD_R02769, A0A7K5RRB2)

Pathway: NAD(+) biosynthesis (cofactor biosynthesis) in Lanius ludovicianus.
